# O-Antigen nucleotide sugar biosynthesis - Yersinia massiliensis
KEGG pathway yma00541
Organism: Yersinia massiliensis (Prokaryotes > Bacteria > Enterobacteria > Yersinia)
Derived from the reference map by orthology, which does not show that the pathway is active here.
Class: Metabolism > Glycan biosynthesis and metabolism

## Und-P-alpha-L-Ara4N biosynthesis, UDP-Glc => UDP-L-Ara4FN => Und-P-alpha-L-Ara4N (module M00761, complete in this genome)
Step 1: UDP-glucose => UDP-glucuronate. UDP-glucose + H2O + 2 NAD+ <=> UDP-glucuronate + 2 NADH + 2 H+ (R00286, EC 1.1.1.22). Catalysed by UDPglucose 6-dehydrogenase: DA391_10730.
Step 2: UDP-glucuronate => UDP-L-Ara4O. UDP-glucuronate + NAD+ <=> UDP-L-Ara4O + CO2 + NADH + H+ (R07658, EC 1.1.1.305). Catalysed by UDP-4-amino-4-deoxy-L-arabinose formyltransferase / UDP-glucuronic acid dehydrogenase (UDP-4-keto-hexauronic acid decarboxylating): DA391_12025.
Step 3: UDP-L-Ara4O => UDP-L-Ara4N. UDP-L-Ara4O + L-Glutamate <=> UDP-L-Ara4N + 2-Oxoglutarate (R07659, EC 2.6.1.87). Catalysed by UDP-4-amino-4-deoxy-L-arabinose-oxoglutarate aminotransferase: DA391_12035.
Step 4: UDP-L-Ara4N => UDP-L-Ara4FN. 10-Formyltetrahydrofolate + UDP-L-Ara4N <=> Tetrahydrofolate + UDP-L-Ara4FN (R07660, EC 2.1.2.13). Catalysed by UDP-4-amino-4-deoxy-L-arabinose formyltransferase / UDP-glucuronic acid dehydrogenase (UDP-4-keto-hexauronic acid decarboxylating): DA391_12025.
Step 5: UDP-L-Ara4FN => Undecaprenyl phosphate alpha-L-Ara4FN. UDP-L-Ara4FN + di-trans,poly-cis-Undecaprenyl phosphate <=> Undecaprenyl phosphate alpha-L-Ara4FN + UDP (R07661, EC 2.4.2.53). Catalysed by undecaprenyl-phosphate 4-deoxy-4-formamido-L-arabinose transferase: DA391_12030.
Step 6: Undecaprenyl phosphate alpha-L-Ara4FN => Undecaprenyl phosphate alpha-L-Ara4N. Undecaprenyl phosphate alpha-L-Ara4FN + H2O <=> Undecaprenyl phosphate alpha-L-Ara4N + Formate (R07662, EC 3.5.1.-). Catalysed by undecaprenyl phosphate-alpha-L-ara4FN deformylase: DA391_12020.

## ADP-LDmanHep biosynthesis, sedoheptulose-7P => ADP-LDmanHep (module M00064, complete in this genome)
Step 1: Sedoheptulose 7-phosphate <=> D-glycero-beta-D-manno-Heptose 7-phosphate (R05645, EC 5.3.1.28). Catalysed by D-sedoheptulose 7-phosphate isomerase: gmhA (DA391_17300).
Step 2: D-glycero-beta-D-manno-Heptose 7-phosphate => D-glycero-beta-D-manno-Heptose 1,7-bisphosphate. ATP + D-glycero-beta-D-manno-Heptose 7-phosphate <=> ADP + D-glycero-beta-D-manno-Heptose 1,7-bisphosphate (R05646, EC 2.7.1.167). Catalysed by D-beta-D-heptose 7-phosphate kinase / D-beta-D-heptose 1-phosphate adenosyltransferase: DA391_02770.
Step 3: D-glycero-beta-D-manno-Heptose 1,7-bisphosphate => D-glycero-beta-D-manno-Heptose 1-phosphate. D-glycero-beta-D-manno-Heptose 1,7-bisphosphate + H2O <=> D-glycero-beta-D-manno-Heptose 1-phosphate + Orthophosphate (R05647, EC 3.1.3.82). Catalysed by D-glycero-D-manno-heptose 1,7-bisphosphate phosphatase: DA391_05000.
Step 4: D-glycero-beta-D-manno-Heptose 1-phosphate => ADP-D-glycero-beta-D-manno-heptose. ATP + D-glycero-beta-D-manno-Heptose 1-phosphate <=> Diphosphate + ADP-D-glycero-beta-D-manno-heptose (R05644, EC 2.7.7.70). Catalysed by D-beta-D-heptose 7-phosphate kinase / D-beta-D-heptose 1-phosphate adenosyltransferase: DA391_02770.
Step 5: ADP-D-glycero-beta-D-manno-heptose <=> ADP-L-glycero-beta-D-manno-heptose (R05176, EC 5.1.3.20). Catalysed by ADP-L-glycero-D-manno-heptose 6-epimerase: DA391_22495.

## CMP-KDO biosynthesis, ribulose-5P => CMP-KDO (module M00063, complete in this genome)
Step 1: D-Ribulose 5-phosphate <=> D-Arabinose 5-phosphate. D-Arabinose 5-phosphate <=> D-Ribulose 5-phosphate (R01530, EC 5.3.1.13). Catalysed by arabinose-5-phosphate isomerase: DA391_02100.
Step 2: D-Arabinose 5-phosphate => 3-Deoxy-D-manno-octulosonate 8-phosphate. 3-Deoxy-D-manno-octulosonate 8-phosphate + Orthophosphate <=> Phosphoenolpyruvate + D-Arabinose 5-phosphate + H2O (R03254, EC 2.5.1.55). Catalysed by 2-dehydro-3-deoxyphosphooctonate aldolase (KDO 8-P synthase): DA391_12345.
Step 3: 3-Deoxy-D-manno-octulosonate 8-phosphate => 3-Deoxy-D-manno-octulosonate. 3-Deoxy-D-manno-octulosonate 8-phosphate + H2O <=> 3-Deoxy-D-manno-octulosonate + Orthophosphate (R03350, EC 3.1.3.45). Catalysed by 3-deoxy-D-manno-octulosonate 8-phosphate phosphatase (KDO 8-P phosphatase): kdsC (DA391_02095).
Step 4: 3-Deoxy-D-manno-octulosonate => CMP-3-deoxy-D-manno-octulosonate. CTP + 3-Deoxy-D-manno-octulosonate <=> Diphosphate + CMP-3-deoxy-D-manno-octulosonate (R03351, EC 2.7.7.38). Catalysed by 3-deoxy-manno-octulosonate cytidylyltransferase (CMP-KDO synthetase): DA391_14355.

## dTDP-D-Fuc4NAc biosynthesis, Glc-1P => dTDP-D-Fuc4NAc (module M01025, complete in this genome)
Step 1: D-Glucose 1-phosphate => dTDP-glucose. dTTP + D-Glucose 1-phosphate <=> Diphosphate + dTDP-glucose (R02328, EC 2.7.7.24). Catalysed by glucose-1-phosphate thymidylyltransferase: rfbA (DA391_21980).
Step 2: dTDP-glucose => dTDP-4-oxo-6-deoxy-D-glucose. dTDP-glucose <=> dTDP-4-oxo-6-deoxy-D-glucose + H2O (R06513, EC 4.2.1.46). Catalysed by dTDP-glucose 4,6-dehydratase: DA391_21985.
Step 3: dTDP-4-oxo-6-deoxy-D-glucose => dTDP-4-amino-4,6-dideoxy-D-galactose. dTDP-4-amino-4,6-dideoxy-D-galactose + 2-Oxoglutarate <=> dTDP-4-oxo-6-deoxy-D-glucose + L-Glutamate (R04438, EC 2.6.1.59). Catalysed by dTDP-4-amino-4,6-dideoxygalactose transaminase: DA391_21970.
Step 4: dTDP-4-amino-4,6-dideoxy-D-galactose => dTDP-4-acetamido-4,6-dideoxy-alpha-D-galactose. Acetyl-CoA + dTDP-4-amino-4,6-dideoxy-D-galactose <=> CoA + dTDP-4-acetamido-4,6-dideoxy-alpha-D-galactose (R10142, EC 2.3.1.210). Catalysed by dTDP-4-amino-4,6-dideoxy-D-galactose acyltransferase: DA391_21975.

## GDP-6-deoxy-Tal biosynthesis, GDP-Man => GDP-6-deoxy-Tal (module M01019, complete in this genome)
Step 1: GDP-mannose => GDP-4-dehydro-6-deoxy-D-mannose. GDP-mannose <=> GDP-4-dehydro-6-deoxy-D-mannose + H2O (R00888, EC 4.2.1.47). Catalysed by GDPmannose 4,6-dehydratase: gmd (DA391_07890).
Step 2: GDP-4-dehydro-6-deoxy-D-mannose => GDP-6-deoxy-D-talose. GDP-6-deoxy-D-talose + NAD+ <=> GDP-4-dehydro-6-deoxy-D-mannose + NADH + H+ (R03396, EC 1.1.1.135). Catalysed by GDP-6-deoxy-D-talose 4-dehydrogenase: DA391_07895. Alternatively: GDP-6-deoxy-D-talose + NADP+ <=> GDP-4-dehydro-6-deoxy-D-mannose + NADPH + H+ (R03398, EC 1.1.1.135). Catalysed by GDP-6-deoxy-D-talose 4-dehydrogenase: DA391_07895.

## UDP-ManNAcA biosynthesis, UDP-GlcNAc => UDP-ManNAcA (module M01014, complete in this genome)
Step 1: UDP-N-acetyl-alpha-D-glucosamine <=> UDP-N-acetyl-D-mannosamine (R00420, EC 5.1.3.14). Catalysed by UDP-N-acetylglucosamine 2-epimerase (non-hydrolysing): DA391_21995.
Step 2: UDP-N-acetyl-D-mannosamine => UDP-N-acetyl-D-mannosaminouronate. UDP-N-acetyl-D-mannosamine + 2 NAD+ + H2O <=> UDP-N-acetyl-D-mannosaminouronate + 2 NADH + 2 H+ (R03317, EC 1.1.1.336). Catalysed by UDP-N-acetyl-D-mannosaminuronic acid dehydrogenase: DA391_21990.

## CDP-Tyv biosynthesis, Glc-1P => CDP-Par => CDP-Tyv (module M01029, partly present)
Step 1: D-Glucose 1-phosphate <=> CDP-glucose. CTP + D-Glucose 1-phosphate <=> Diphosphate + CDP-glucose (R00956, EC 2.7.7.33). Catalysed by glucose-1-phosphate cytidylyltransferase: rfbF (DA391_20630).
Step 2: CDP-glucose => CDP-4-dehydro-6-deoxy-D-glucose. CDP-glucose <=> CDP-4-dehydro-6-deoxy-D-glucose + H2O (R02426, EC 4.2.1.45). Catalysed by CDP-glucose 4,6-dehydratase: rfbG (DA391_20635).
Step 3: CDP-4-dehydro-6-deoxy-D-glucose => CDP-4-dehydro-3,6-dideoxy-D-glucose. CDP-4-dehydro-3,6-dideoxy-D-glucose + NAD+ + H2O <=> CDP-4-dehydro-6-deoxy-D-glucose + NADH + H+ (R03391, EC 1.17.1.1). Catalysed by CDP-4-dehydro-6-deoxyglucose reductase, E3: DA391_20625; CDP-4-dehydro-6-deoxyglucose reductase, E1: DA391_20640. Alternatively: CDP-4-dehydro-3,6-dideoxy-D-glucose + NADP+ + H2O <=> CDP-4-dehydro-6-deoxy-D-glucose + NADPH + H+ (R03392, EC 1.17.1.1). Catalysed by CDP-4-dehydro-6-deoxyglucose reductase, E3: DA391_20625; CDP-4-dehydro-6-deoxyglucose reductase, E1: DA391_20640.
Step 4: CDP-4-dehydro-3,6-dideoxy-D-glucose => CDP-3,6-dideoxy-D-glucose. Reaction R04265. No gene is listed for this step.
Step 5: CDP-3,6-dideoxy-D-glucose <=> CDP-3,6-dideoxy-D-mannose. Reaction R04266. No gene is listed for this step.

## GDP-DDmanHep biosynthesis, sedoheptulose-7P => GDP-DDmanHep (module M01028, partly present)
Step 1: Sedoheptulose 7-phosphate <=> D-glycero-alpha-D-manno-Heptose 7-phosphate (R09769, EC 5.3.1.28). Catalysed by D-sedoheptulose 7-phosphate isomerase: gmhA.
Step 2: D-glycero-alpha-D-manno-Heptose 7-phosphate => D-glycero-alpha-D-manno-Heptose 1,7-bisphosphate. Reaction R09770. No gene is listed for this step.
Step 3: D-glycero-alpha-D-manno-Heptose 1,7-bisphosphate => D-glycero-alpha-D-manno-Heptose 1-phosphate. D-glycero-alpha-D-manno-Heptose 1,7-bisphosphate + H2O <=> D-glycero-alpha-D-manno-Heptose 1-phosphate + Orthophosphate (R09771, EC 3.1.3.83). Catalysed by D-glycero-D-manno-heptose 1,7-bisphosphate phosphatase: DA391_05000.
Step 4: D-glycero-alpha-D-manno-Heptose 1-phosphate => GDP-D-glycero-alpha-D-manno-heptose. Reaction R09772. No gene is listed for this step.

## Further reactions
N-Acetyl-D-mannosamine => N-Acetyl-D-mannosamine 6-phosphate. ATP + N-Acetyl-D-mannosamine <=> ADP + N-Acetyl-D-mannosamine 6-phosphate (R02705, EC 2.7.1.60). Catalysed by N-acylmannosamine kinase: DA391_06315.
D-Mannose 1-phosphate <=> GDP-mannose. GTP + D-Mannose 1-phosphate <=> Diphosphate + GDP-mannose (R00885, EC 2.7.7.13). Catalysed by mannose-1-phosphate guanylyltransferase: DA391_07860.
N-Acetylneuraminate => N-Acetyl-D-mannosamine. N-Acetylneuraminate <=> N-Acetyl-D-mannosamine + Pyruvate (R01811, EC 4.1.3.3). Catalysed by N-acetylneuraminate lyase: DA391_06305.
D-Glucose 1-phosphate <=> UDP-glucose. UTP + D-Glucose 1-phosphate <=> Diphosphate + UDP-glucose (R00289, EC 2.7.7.9). Catalysed by UTP--glucose-1-phosphate uridylyltransferase: galU (DA391_07910), galU (DA391_07915).
N-Acetyl-alpha-D-glucosamine 1-phosphate => UDP-N-acetyl-alpha-D-glucosamine. UTP + N-Acetyl-alpha-D-glucosamine 1-phosphate <=> Diphosphate + UDP-N-acetyl-alpha-D-glucosamine (R00416, EC 2.7.7.23). Catalysed by bifunctional UDP-N-acetylglucosamine pyrophosphorylase / glucosamine-1-phosphate N-acetyltransferase: glmU (DA391_23000).

## Modules complete in this genome
CMP-KDO biosynthesis, ribulose-5P => CMP-KDO (M00063)
ADP-LDmanHep biosynthesis, sedoheptulose-7P => ADP-LDmanHep (M00064)
Und-P-alpha-L-Ara4N biosynthesis, UDP-Glc => UDP-L-Ara4FN => Und-P-alpha-L-Ara4N (M00761)
UDP-ManNAcA biosynthesis, UDP-GlcNAc => UDP-ManNAcA (M01014)
dTDP-D-Fuc4NAc biosynthesis, Glc-1P => dTDP-D-Fuc4NAc (M01025)
GDP-6-deoxy-Tal biosynthesis, GDP-Man => GDP-6-deoxy-Tal (M01019)
